Organism: Formicincola oecophyllae. Proteins placed by automatic annotation (unreviewed entries).

Member: gamma-glutamyltransferase (EC 2.3.2.2); glutathione gamma-glutamate hydrolase (EC 3.4.19.13). Genes: ggt (E3E12_04885, A0A4Y6U8V1)
  an N-terminal (5-L-glutamyl)-[peptide] + an alpha-amino acid = 5-L-glutamyl amino acid + an N-terminal L-alpha-aminoacyl-[peptide] [RHEA:23904]
  glutathione + H2O = L-cysteinylglycine + L-glutamate [RHEA:28807]
  an S-substituted glutathione + H2O = an S-substituted L-cysteinylglycine + L-glutamate [RHEA:59468]

Pathway: glutathione metabolism (sulfur metabolism) in Formicincola oecophyllae.
